Glycerophospholipid metabolism in Legionella massiliensis

Class: Membrane lipid metabolism. Proteins placed by automatic annotation (unreviewed entries).

Member: glycerol-3-phosphate dehydrogenase [NAD(P)(+)] (EC 1.1.1.94); glycerol-3-phosphate dehydrogenase (NAD(+)) (EC 1.1.1.8). Genes: gpsA (BN59_01156, A0A078KV57)
  sn-glycerol 3-phosphate + NAD(+) = dihydroxyacetone phosphate + NADH + H(+) [RHEA:11092]
  sn-glycerol 3-phosphate + NADP(+) = dihydroxyacetone phosphate + NADPH + H(+) [RHEA:11096]
